Arginine and proline metabolism - Brucella ceti TE28753-12
KEGG pathway bcee00330
Organism: Brucella ceti TE28753-12 (Prokaryotes > Bacteria > Alphaproteobacteria > Brucella)
Genes are placed on KEGG's reference pathway by orthology. The organism may not use every step.
Only part of this genome's gene assignments is listed here.
Class: Metabolism > Amino acid metabolism

## Proline degradation, proline => glutamate (module M00970, complete in this genome)
1. L-Proline => (S)-1-Pyrroline-5-carboxylate. L-Proline + Quinone <=> (S)-1-Pyrroline-5-carboxylate + Hydroquinone (R01253, EC 1.5.5.2). Catalysed by RHH-type transcriptional regulator, proline utilization regulon repressor / proline dehydrogenase / delta 1-pyrroline-5-carboxylate dehydrogenase: V568_200622.
2. (S)-1-Pyrroline-5-carboxylate <=> L-Glutamate 5-semialdehyde. L-Glutamate 5-semialdehyde <=> (S)-1-Pyrroline-5-carboxylate + H2O (R03314). Non-enzymatic.
3. L-Glutamate 5-semialdehyde => L-Glutamate. L-Glutamate 5-semialdehyde + NADP+ + H2O <=> L-Glutamate + NADPH + H+ (R13148, EC 1.2.1.88). Catalysed by RHH-type transcriptional regulator, proline utilization regulon repressor / proline dehydrogenase / delta 1-pyrroline-5-carboxylate dehydrogenase: V568_200622.

## Proline biosynthesis, glutamate => proline (module M00015, partly present)
1. L-Glutamate => L-Glutamyl 5-phosphate. ATP + L-Glutamate <=> ADP + L-Glutamyl 5-phosphate (R00239, EC 2.7.2.11). Catalysed by glutamate 5-kinase: V568_100219.
2. L-Glutamyl 5-phosphate => L-Glutamate 5-semialdehyde. L-Glutamate 5-semialdehyde + Orthophosphate + NADP+ <=> L-Glutamyl 5-phosphate + NADPH + H+ (R03313, EC 1.2.1.41). Catalysed by glutamate-5-semialdehyde dehydrogenase: proA (V568_100220).
3. L-Glutamate 5-semialdehyde <=> (S)-1-Pyrroline-5-carboxylate. L-Glutamate 5-semialdehyde <=> (S)-1-Pyrroline-5-carboxylate + H2O (R03314). Non-enzymatic.
4. (S)-1-Pyrroline-5-carboxylate <=> L-Proline. Reaction R01251.

## Further reactions
Agmatine => Putrescine. Agmatine + H2O <=> Putrescine + Urea (R01157, EC 3.5.3.11). Catalysed by agmatinase: V568_100114, V568_101333.
N4-Acetylaminobutanal => 4-Acetamidobutanoate. N4-Acetylaminobutanal + NAD+ + H2O <=> 4-Acetamidobutanoate + NADH + H+ (R05050, EC 1.2.1.3). Catalysed by aldehyde dehydrogenase (NAD+): V568_200312, V568_200677.
gamma-Glutamyl-gamma-aminobutyraldehyde => 4-(L-gamma-Glutamylamino)butanoate. gamma-Glutamyl-gamma-aminobutyraldehyde + NAD+ + H2O <=> 4-(L-gamma-Glutamylamino)butanoate + NADH + H+ (R07417, EC 1.2.1.99). Catalysed by 4-(gamma-glutamylamino)butanal dehydrogenase: V568_200139.
gamma-Glutamyl-gamma-aminobutyraldehyde => 4-(L-gamma-Glutamylamino)butanoate. gamma-Glutamyl-gamma-aminobutyraldehyde + NADP+ + H2O <=> 4-(L-gamma-Glutamylamino)butanoate + NADPH + H+ (R07418, EC 1.2.1.99). Catalysed by 4-(gamma-glutamylamino)butanal dehydrogenase: V568_200139.
L-Arginine => L-Ornithine. L-Arginine + H2O <=> L-Ornithine + Urea (R00551, EC 3.5.3.1). Catalysed by arginase: V568_200441.
4-Guanidinobutanamide => 4-Guanidinobutanoate. 4-Guanidinobutanamide + H2O <=> 4-Guanidinobutanoate + Ammonia (R03180, EC 3.5.1.4). Catalysed by amidase: V568_200212, V568_201273.
4-Aminobutyraldehyde => 4-Aminobutanoate. 4-Aminobutyraldehyde + NADP+ + H2O <=> 4-Aminobutanoate + NADPH + H+ (R01986, EC 1.2.1.3). Catalysed by aldehyde dehydrogenase (NAD+): V568_200312, V568_200677.
4-Aminobutyraldehyde => 4-Aminobutanoate. 4-Aminobutyraldehyde + NAD+ + H2O <=> 4-Aminobutanoate + NADH + H+ (R02549, EC 1.2.1.3). Catalysed by aldehyde dehydrogenase (NAD+): V568_200312, V568_200677.
Carboxyspermidine => Spermidine. Carboxyspermidine <=> Spermidine + CO2 (R09081, EC 4.1.1.96). Catalysed by carboxynorspermidine decarboxylase: V568_101805.
Creatinine <=> Creatine. Creatinine + H2O <=> Creatine (R01884, EC 3.5.2.10). Catalysed by creatinine amidohydrolase: V568_200349.
L-Glutamate 5-semialdehyde => L-Glutamate. L-Glutamate 5-semialdehyde + NAD+ + H2O <=> L-Glutamate + NADH + H+ (R00245, EC 1.2.1.88). Catalysed by RHH-type transcriptional regulator, proline utilization regulon repressor / proline dehydrogenase / delta 1-pyrroline-5-carboxylate dehydrogenase: V568_200622.
(S)-1-Pyrroline-5-carboxylate => L-Glutamate. (S)-1-Pyrroline-5-carboxylate + NAD+ + 2 H2O <=> L-Glutamate + NADH + H+ (R00707, EC 1.2.1.88). Catalysed by RHH-type transcriptional regulator, proline utilization regulon repressor / proline dehydrogenase / delta 1-pyrroline-5-carboxylate dehydrogenase: V568_200622.
L-4-Hydroxyglutamate semialdehyde => L-erythro-4-Hydroxyglutamate. L-erythro-4-Hydroxyglutamate + NADH + H+ <=> L-4-Hydroxyglutamate semialdehyde + NAD+ + H2O (R05051, EC 1.2.1.88). Catalysed by RHH-type transcriptional regulator, proline utilization regulon repressor / proline dehydrogenase / delta 1-pyrroline-5-carboxylate dehydrogenase: V568_200622.
L-erythro-4-Hydroxyglutamate => (4R)-4-Hydroxy-2-oxoglutarate. L-erythro-4-Hydroxyglutamate + 2-Oxoglutarate <=> (4R)-4-Hydroxy-2-oxoglutarate + L-Glutamate (R05052, EC 2.6.1.1). Catalysed by aspartate aminotransferase: V568_100566.
L-erythro-4-Hydroxyglutamate => (4R)-4-Hydroxy-2-oxoglutarate. D-Aspartate + (4R)-4-Hydroxy-2-oxoglutarate <=> Oxaloacetate + L-erythro-4-Hydroxyglutamate (R05053, EC 2.6.1.21). Catalysed by D-alanine transaminase: V568_200402.
L-1-Pyrroline-3-hydroxy-5-carboxylate => L-erythro-4-Hydroxyglutamate. L-1-Pyrroline-3-hydroxy-5-carboxylate + NAD+ + 2 H2O <=> L-erythro-4-Hydroxyglutamate + NADH + H+ (R04444, EC 1.2.1.88). Catalysed by RHH-type transcriptional regulator, proline utilization regulon repressor / proline dehydrogenase / delta 1-pyrroline-5-carboxylate dehydrogenase: V568_200622.
L-1-Pyrroline-3-hydroxy-5-carboxylate => L-erythro-4-Hydroxyglutamate. L-1-Pyrroline-3-hydroxy-5-carboxylate + NADP+ + 2 H2O <=> L-erythro-4-Hydroxyglutamate + NADPH + H+ (R04445, EC 1.2.1.88). Catalysed by RHH-type transcriptional regulator, proline utilization regulon repressor / proline dehydrogenase / delta 1-pyrroline-5-carboxylate dehydrogenase: V568_200622.
L-Ornithine <=> L-Proline. L-Ornithine <=> L-Proline + Ammonia (R00671, EC 4.3.1.12). Catalysed by ornithine cyclodeaminase: arcB (V568_200442).
Peptide => L-Proline. Peptide + H2O <=> L-Proline + Peptide (R00135, EC 3.4.11.5). Catalysed by proline iminopeptidase: pip (V568_101827).
trans-3-Hydroxy-L-proline => 1-Pyrroline-2-carboxylate. trans-3-Hydroxy-L-proline <=> 1-Pyrroline-2-carboxylate + H2O (R04374, EC 4.2.1.77). Catalysed by trans-L-3-hydroxyproline dehydratase: V568_101803.
Carboxynorspermidine => Norspermidine. Carboxynorspermidine <=> Norspermidine + CO2 (R09082, EC 4.1.1.96). Catalysed by carboxynorspermidine decarboxylase: V568_101805.

## Modules complete in this genome
Proline degradation, proline => glutamate (M00970)
